7-cyano-7-deazaguanine biosynthesis in Brucella rhizosphaerae

Class: Purine metabolism. Proteins placed by automatic annotation (unreviewed entries).

Member: 6-carboxytetrahydropterin synthase (EC 4.1.2.50). Genes: queD (CEV32_1728, A0A256F354)
  7,8-dihydroneopterin 3'-triphosphate + H2O = 6-carboxy-5,6,7,8-tetrahydropterin + triphosphate + acetaldehyde + 2 H(+) [RHEA:27966]
Member: 7-carboxy-7-deazaguanine synthase (EC 4.3.99.3). Genes: queE (CEV32_1729, A0A256F3J5)
  6-carboxy-5,6,7,8-tetrahydropterin + H(+) = 7-carboxy-7-carbaguanine + NH4(+) [RHEA:27974]
Member: 7-cyano-7-deazaguanine synthase (EC 6.3.4.20). Genes: queC (CEV32_1727, A0A256F359)
  7-carboxy-7-carbaguanine + NH4(+) + 2 ATP = 7-cyano-7-carbaguanine + 2 AMP + 2 diphosphate + 2 H(+) [RHEA:27982]
